Organism: Rickettsia tamurae subsp. buchneri. Proteins placed by automatic annotation (unreviewed entries).

Sub-pathway: AMP from ADP
Step 1 of 1: adenylate kinase (EC 2.7.4.3). Genes: adk (REISMN_01070, A0A8E0WMS2)
  AMP + ATP = 2 ADP [RHEA:12973]

Pathway: AMP biosynthesis via salvage pathway (purine metabolism) in Rickettsia tamurae subsp. buchneri.
